L-phenylalanine biosynthesis in Jannaschia seohaensis

Class: Amino-acid biosynthesis. Proteins placed by automatic annotation (unreviewed entries).

Sub-pathway: phenylpyruvate from prephenate
Step 1 of 1: prephenate dehydratase (EC 4.2.1.51). Genes: BCF38_101787 (A0A2Y9A2J2)
  prephenate + H(+) = 3-phenylpyruvate + CO2 + H2O [RHEA:21648]
